Pathway: Inositol phosphate metabolism - Solwaraspora sp. WMMA2056
KEGG pathway solw00562
Organism: Solwaraspora sp. WMMA2056
Projected from a reference pathway through KEGG orthologs, so not all of it need apply to this organism.
Only part of this genome's gene assignments is listed here.
Class: Metabolism > Carbohydrate metabolism

[Reactions]
- Glycerone phosphate => D-Glyceraldehyde 3-phosphate. D-Glyceraldehyde 3-phosphate <=> Glycerone phosphate (R01015, EC 5.3.1.1). Catalysed by triosephosphate isomerase (TIM): tpiA (O7608_17505).
